# Nucleotide metabolism > purines > phosphotransfers > guanylate kinase

Organism: Manihot esculenta
Source: MapMan bin assignment (MapMan store resource 540)

Genes assigned to this bin (3):
- LOC110623646 (guanylate kinase 2)
- LOC110611949 (guanylate kinase 3, chloroplastic)
- LOC110621334 (guanylate kinase 2)

Identifier: 6.1.4.2
Parent bin: Nucleotide metabolism > purines > phosphotransfers
